AMP biosynthesis via salvage pathway in Lactiplantibacillus garii

Class: Purine metabolism. Proteins placed by automatic annotation (unreviewed entries).

Sub-pathway: AMP from ADP
Step 1 of 1: adenylate kinase (EC 2.7.4.3). Genes: adk (D1831_01240, A0A426DAJ4)
  AMP + ATP = 2 ADP [RHEA:12973]

Sub-pathway: AMP from adenine
Step 1 of 1: adenine phosphoribosyltransferase (EC 2.4.2.7). Genes: apt (D1831_03770, A0A3R8LL48)
  AMP + diphosphate = 5-phospho-alpha-D-ribose 1-diphosphate + adenine [RHEA:16609]
